Organism: Mus musculus (translated from human by orthology)

Regulation collected from pathway and interaction resources:
1. Signalling regulators without a cited paper, each activates [this gene product]: Akt1, Bmpr1b, Cdk5, Cdk6, Ephb1, Fgfr4, Gm42878, Hipk4, Lck, Map3k13, Mapkapk5, Rps6kb1, Stk24, Stk38, Stk4 [Wang]; Rps6ka5 [PhosphoNetworks, Wang]
2. Ar (Androgen receptor) regulates transcription of [this gene product] [HTRIdb; PMID 20610535]
3. Foxp3 (Forkhead box protein P3) regulates transcription of [this gene product] [HTRIdb; PMID 20554955]
4. Binding partners, no direction known: Cul3 [BioGRID, HINT; PMID 22578813, 30190310, 33961781, 34591642]

Target: Klhl25
Identifier: Q8R2P1
Protein name: Kelch-like protein 25